EMBL GEMs Roseivivax halodurans JCM 10272: Folate Metabolism
Organism: Roseivivax halodurans JCM 10272
13 reactions and 11 genes.
The model file names no subsystems; reactions are grouped by the subsystem or pathway that their identifiers have in BiGG, VMH, KEGG or MetaCyc, so a group may be only a fragment of its pathway.

reaction | equation | compartment | EC | gene rule | PMID
Glycolaldehyde dehydrogenase | Glycolaldehyde + H2O + NAD+ => Glycolate + 2 H+ + NADH | cytosol | 1.2.1.21 | WP_037258411.1 or WP_037262755.1 | -
2-amino-4-hydroxy-6-hydroxymethyldihydropteridine diphosphokinase | ATP + 2 Amino 4 hydroxy 6 hydroxymethyl 7 8 dihydropteridine => AMP + H+ + 2 Amino 4 hydroxy 6 hydroxymethyl 7 8 dihydropteridine diphosphate | cytosol | - | WP_037259151.1 | -
Dihydropteroate synthase | 4-Aminobenzoate + 2 Amino 4 hydroxy 6 hydroxymethyl 7 8 dihydropteridine diphosphate => Dihydropteroate + Diphosphate | cytosol | 2.5.1.15 | WP_037257864.1 or WP_037259151.1 | -
Methylenetetrahydrofolate dehydrogenase (NADP) | 5,10-Methylenetetrahydrofolate + NADP+ <=> 5,10-Methenyltetrahydrofolate + NADPH | cytosol | 1.5.1.5 | WP_037261010.1 | -
Methenyltetrahydrofolate cyclohydrolase | H2O + 5,10-Methenyltetrahydrofolate <=> 10-Formyltetrahydrofolate + H+ | cytosol | 3.5.4.9 | WP_037261008.1 or WP_037261010.1 | -
Formyltetrahydrofolate deformylase | 10-Formyltetrahydrofolate + H2O => Formate + H+ + 5,6,7,8-Tetrahydrofolate | cytosol | 3.5.1.10 | WP_037257744.1 | -
Formate-tetrahydrofolate ligase | ATP + Formate + 5,6,7,8-Tetrahydrofolate => 10-Formyltetrahydrofolate + ADP + Phosphate | cytosol | 6.3.4.3 | WP_037261008.1 | -
Tetrahydrofolate aminomethyltransferase | H2O + 5,10-Methenyltetrahydrofolate => 5-Formyltetrahydrofolate + H+ | cytosol | 2.1.2.10 | WP_037263548.1 | -
5 formethyltetrahydrofolate cyclo ligase | 5-Formyltetrahydrofolate + ATP => ADP + 5,10-Methenyltetrahydrofolate + Phosphate | cytosol | 6.3.3.2 | WP_037261529.1 | -
5-Formyltetrahydrofolate | 5-Formyltetrahydrofolate + L-Glutamate + H+ => 5,6,7,8-Tetrahydrofolate + N-Formyl-L-glutamate | cytosol | 2.1.2.5 | - | -
Methylenetetrahydrofolate dehydrogenase  NAD | 5,10-Methylenetetrahydrofolate + NAD+ => 5,10-Methenyltetrahydrofolate + NADH | cytosol | 1.5.1.15 | WP_037263867.1 | -
5,10-methylenetetrahydrofolate reductase (NADH) | 2 H+ + 5,10-Methylenetetrahydrofolate + NADH => 5-Methyltetrahydrofolate + NAD+ | cytosol | 1.5.1.20 | WP_037258655.1 | -
5,10-methylenetetrahydrofolate reductase (NADH) | H+ + 5,10-Methylenetetrahydrofolate + NADH => 5-Methyltetrahydrofolate + NAD+ | cytosol | 1.5.1.20 | WP_037258655.1 | -